Organism: Ficus carica

Inferred computationally, by protein orthology, from the curated rice pathway; names of forms and residue numbers follow that pathway's proteins.

Steps in order:

Reaction 1: chorismate mutase
CRSM [plastid stroma] -> prephenate [cytosol]
Enzyme or catalyst: Homologues of chorismate mutase (LOC_OS01G55870.1) [cytosol], chorismate mutase activity (EC 5.4.99.5)
Where:
  CRSM = chorismic acid
  prephenate = prephenic acid
  Homologues of chorismate mutase (LOC_OS01G55870.1) = any of FCD_00025700, FCD_00007955
Leads to: step 2

Reaction 2: prephenate dehydratase
prephenate -> phenylpyruvate + H2O + CO2
Takes place in: cytosol
Enzyme or catalyst: prephenate dehydratase, prephenate dehydratase activity (EC 4.2.1.51)
Where:
  phenylpyruvate = keto-phenylpyruvic acid
  prephenate dehydratase = any of Homologues of chorismate mutase/prephenate dehydratase (LOC_OS07G32774.1), Homologues of P-protein (LOC_OS07G49390.1)
  Homologues of chorismate mutase/prephenate dehydratase (LOC_OS07G32774.1) = any of FCD_00006430, FCD_00020359
  Homologues of P-protein (LOC_OS07G49390.1) = any of FCD_00002475, FCD_00001403
Leads to: step 3

Reaction 3: aromatic amino acid transferase
phenylpyruvate + L-Glu -> L-Phe + 2OG
Takes place in: cytosol
Enzyme or catalyst: Homologues of aminotransferase / tyrosine transaminase, aromatic-amino-acid:2-oxoglutarate transaminase activity (EC 2.6.1.57)
Where:
  L-Glu = L-glutamate(1-)
  L-Phe = L-phenylalanine zwitterion
  2OG = 2-oxoglutarate(2-)
  Homologues of aminotransferase / tyrosine transaminase = any of FCD_00012229, FCD_00019959, FCD_00019958, FCD_00019957, FCD_00019960, FCD_00012228
Leads on, in another pathway, to: Conversion of cytosolic phenylpyruvate into phenylacetaldehyde; Phenylalanine ammonia-lyase

Participating genes (12): FCD_00001403, FCD_00002475, FCD_00006430, FCD_00007955, FCD_00012228, FCD_00012229, FCD_00019957, FCD_00019958, FCD_00019959, FCD_00019960, FCD_00020359, FCD_00025700

These steps make up the pathway: Phenylalanine biosynthesis I
Plant Reactome R-FCR-1119389; GO: obsolete L-phenylalanine biosynthetic process from chorismate via phenylpyruvate (GO:0033585)

Part of: Amino acid biosynthesis